Ligand: CG17633
Organism: Drosophila melanogaster
Protein name: Zinc carboxypeptidase A 1

Receptors in cell-cell communication lists:
CG6739: listed by FlyPhoneDB2; other; low rank; prediction
PGRP-LC (Peptidoglycan-recognition protein LC): listed by FlyPhoneDB2; other; low rank; prediction
Sdc (Syndecan): listed by FlyPhoneDB2; other; low rank; prediction
nSyb (Neuronal synaptobrevin): listed by FlyPhoneDB2; other; low rank; prediction